Aliivibrio_finisterrensis_MAG_01__testmultiplegenomes_RAST_fbamodel_SEED_model (TheMEMOLab/SalmonMicrobialGenomeAtlas_SMGA): biotin biosynthesis I
Organism: Aliivibrio finisterrensis
5 reactions and 3 genes.
The model file names no subsystems; reactions are grouped by the subsystem or pathway that their identifiers have in BiGG, VMH, KEGG or MetaCyc, so a group may be only a fragment of its pathway.

1. RXN-11481, EC 4.2.1.59
   3-hydroxypimeloyl-ACP-methyl-esters => H2O + Enoylpimeloyl-ACP-methyl-esters  (cytosol_0)
   Genes: Aliivibrio_finisterrensis_MAG_01__testmultiplegenomes.RAST.CDS.821

2. 3 oxo glutaryl acp methyl ester synthase
   Malonyl-acyl-carrierprotein- + Malonyl-acp-methyl-ester <=> CO2 + ACP + 3-Ketoglutaryl-ACP-methyl-ester  (cytosol_0)
   Genes: Aliivibrio_finisterrensis_MAG_01__testmultiplegenomes.RAST.CDS.1588

3. RXN-11477, EC 4.2.1.59
   3-Hydroxyglutaryl-ACP-methyl-ester => H2O + Enoylglutaryl-ACP-methyl-esters  (cytosol_0)
   Genes: Aliivibrio_finisterrensis_MAG_01__testmultiplegenomes.RAST.CDS.821

4. RXN-11478, EC 1.3.1.10
   NADPH + H+ + Enoylglutaryl-ACP-methyl-esters <=> NADP + Glutaryl-ACP-methyl-esters  (cytosol_0)
   Genes: Aliivibrio_finisterrensis_MAG_01__testmultiplegenomes.RAST.CDS.588

5. RXN-11479, EC 2.3.1.41
   Malonyl-acyl-carrierprotein- + Glutaryl-ACP-methyl-esters => CO2 + ACP + 3-Ketopimeloyl-ACP-methyl-esters  (cytosol_0)
   Genes: Aliivibrio_finisterrensis_MAG_01__testmultiplegenomes.RAST.CDS.1588